One subsystem of Photobacterium_phosphoreum_S22_bc18_testmultiplegenomes (TheMEMOLab/SalmonMicrobialGenomeAtlas_SMGA), a genome-scale metabolic model of Photobacterium phosphoreum: 18 reactions and 21 genes.

1. aconitase (half-reaction A, Citrate hydro-lyase), EC 4.2.1.3
   Citrate ⇌ cis-Aconitate + H2O  (cytosol)
   Genes: Photobacterium_phosphoreum_S22_bc18__testmultiplegenomes.RAST.CDS.2199

2. aconitase (half-reaction B, Isocitrate hydro-lyase), EC 4.2.1.3
   cis-Aconitate + H2O ⇌ Isocitrate  (cytosol)
   Genes: Photobacterium_phosphoreum_S22_bc18__testmultiplegenomes.RAST.CDS.2199

3. Isocitrate lyase, EC 4.1.3.1
   Isocitrate → glyoxylate + Succinate  (cytosol)
   Genes: Photobacterium_phosphoreum_S22_bc18__testmultiplegenomes.RAST.CDS.170

4. succinate dehydrogenase, EC 1.3.5.1
   FAD + Succinate ⇌ FADH2 + Fumarate  (cytosol)
   Genes: Photobacterium_phosphoreum_S22_bc18__testmultiplegenomes.RAST.CDS.442 or Photobacterium_phosphoreum_S22_bc18__testmultiplegenomes.RAST.CDS.441 or Photobacterium_phosphoreum_S22_bc18__testmultiplegenomes.RAST.CDS.2798 or Photobacterium_phosphoreum_S22_bc18__testmultiplegenomes.RAST.CDS.2797

5. fumarate reductase
   Fumarate + Menaquinol 8 → Menaquinone 8 + Succinate  (cytosol)
   Genes: Photobacterium_phosphoreum_S22_bc18__testmultiplegenomes.RAST.CDS.2797 and Photobacterium_phosphoreum_S22_bc18__testmultiplegenomes.RAST.CDS.442 and Photobacterium_phosphoreum_S22_bc18__testmultiplegenomes.RAST.CDS.441 and Photobacterium_phosphoreum_S22_bc18__testmultiplegenomes.RAST.CDS.2798

6. succinate dehydrogenase (irreversible)
   Ubiquinone-8 + Succinate → Fumarate + Ubiquinol-8  (cytosol)
   Genes: Photobacterium_phosphoreum_S22_bc18__testmultiplegenomes.RAST.CDS.2800 or (Photobacterium_phosphoreum_S22_bc18__testmultiplegenomes.RAST.CDS.2798 and Photobacterium_phosphoreum_S22_bc18__testmultiplegenomes.RAST.CDS.2797 and Photobacterium_phosphoreum_S22_bc18__testmultiplegenomes.RAST.CDS.441 and Photobacterium_phosphoreum_S22_bc18__testmultiplegenomes.RAST.CDS.442) or Photobacterium_phosphoreum_S22_bc18__testmultiplegenomes.RAST.CDS.444 or Photobacterium_phosphoreum_S22_bc18__testmultiplegenomes.RAST.CDS.443 or Photobacterium_phosphoreum_S22_bc18__testmultiplegenomes.RAST.CDS.2799

7. fumarate reductase, EC 1.3.99.1
   2-Demethylmenaquinol 8 + Fumarate → 2-Demethylmenaquinone 8 + Succinate  (cytosol)
   Genes: Photobacterium_phosphoreum_S22_bc18__testmultiplegenomes.RAST.CDS.2798 and Photobacterium_phosphoreum_S22_bc18__testmultiplegenomes.RAST.CDS.2797 and Photobacterium_phosphoreum_S22_bc18__testmultiplegenomes.RAST.CDS.441 and Photobacterium_phosphoreum_S22_bc18__testmultiplegenomes.RAST.CDS.442

8. succinyl-CoA synthetase (ADP-forming), EC 6.2.1.5
   ATP + CoA + Succinate ⇌ ADP + phosphate + Succinyl-CoA  (cytosol)
   Genes: Photobacterium_phosphoreum_S22_bc18__testmultiplegenomes.RAST.CDS.447 and Photobacterium_phosphoreum_S22_bc18__testmultiplegenomes.RAST.CDS.448

9. succinyl-CoA:enzyme N6-(dihydrolipoyl)lysine S-succinyltransferase, irreversible
   dihydrolipoamide + Succinyl-CoA → S-Succinyldihydrolipoamide + CoA  (cytosol)
   Genes: Photobacterium_phosphoreum_S22_bc18__testmultiplegenomes.RAST.CDS.446

10. 3-Carboxy-1-hydroxypropyl-ThPP:lipoamide
   3-Carboxy-1-hydroxypropyl-ThPP + lipoamide ⇌ S-Succinyldihydrolipoamide + Thiamine diphosphate  (cytosol)
   Genes: Photobacterium_phosphoreum_S22_bc18__testmultiplegenomes.RAST.CDS.445

11. 2-oxoglutarate dehydrogenase
   2-Oxoglutarate + H+ + Thiamine diphosphate → 3-Carboxy-1-hydroxypropyl-ThPP + CO2  (cytosol)
   Genes: Photobacterium_phosphoreum_S22_bc18__testmultiplegenomes.RAST.CDS.445

12. fumarate reductase
   Fumarate + Ubiquinol-8 → Ubiquinone-8 + Succinate  (cytosol)

13. Fumarase, EC 4.2.1.2
   Fumarate + H2O ⇌ L-malate  (cytosol)
   Genes: Photobacterium_phosphoreum_S22_bc18__testmultiplegenomes.RAST.CDS.3971 or Photobacterium_phosphoreum_S22_bc18__testmultiplegenomes.RAST.CDS.628

14. Malate Dehydrogenase, EC 1.1.1.299, 1.1.1.37
   L-malate + NAD+ ⇌ H+ + NADH + Oxaloacetate  (cytosol)
   Genes: Photobacterium_phosphoreum_S22_bc18__testmultiplegenomes.RAST.CDS.2912

15. Oxaloacetate synthase, reversible
   Citrate + CoA + H+ ⇌ Acetyl-CoA + H2O + Oxaloacetate  (cytosol)
   Genes: Photobacterium_phosphoreum_S22_bc18__testmultiplegenomes.RAST.CDS.439

16. phosphoenolpyruvate carboxykinase, EC 4.1.1.49
   ATP + Oxaloacetate → ADP + CO2 + Phosphoenolpyruvate  (cytosol)
   Genes: Photobacterium_phosphoreum_S22_bc18__testmultiplegenomes.RAST.CDS.2711

17. malic enzyme (NAD), EC 1.1.1.38, 1.1.1.39
   L-malate + NAD+ → CO2 + NADH + Pyruvate  (cytosol)
   Genes: Photobacterium_phosphoreum_S22_bc18__testmultiplegenomes.RAST.CDS.969 or Photobacterium_phosphoreum_S22_bc18__testmultiplegenomes.RAST.CDS.3076

18. succinate dehyrdogenase
   FADH2 + Ubiquinone-8 ⇌ FAD + Ubiquinol-8  (cytosol)
   Genes: Photobacterium_phosphoreum_S22_bc18__testmultiplegenomes.RAST.CDS.441 or Photobacterium_phosphoreum_S22_bc18__testmultiplegenomes.RAST.CDS.442

Subsystem: Citric acid cycle